MapMan bin: Photosynthesis > photophosphorylation > photosystem II > repair and reassembly cycle > assembly factor (CYP38)
Species: Citrus clementina
Database: MapMan bin assignment (PLAZA 5.0)
Identifier: 1.1.1.4.8
Parent bin: Photosynthesis > photophosphorylation > photosystem II > repair and reassembly cycle

Genes assigned to this bin (1):
- LOC18050977 (peptidyl-prolyl cis-trans isomerase CYP38, chloroplastic)
